Purine nucleoside salvage in Pelotomaculum thermopropionicum SI

Class: Purine metabolism. Proteins placed by automatic annotation (unreviewed entries).

Member: purine-nucleoside phosphorylase (EC 2.4.2.1). Genes: Pnp (PTH_1731, A5D1G9)
  a purine D-ribonucleoside + phosphate = a purine nucleobase + alpha-D-ribose 1-phosphate [RHEA:19805]
